One subsystem of EMBL GEMs Marinobacter psychrophilus 20041, a genome-scale metabolic model of Marinobacter psychrophilus 20041: 4 reactions and 1 gene.
The model file names no subsystems; reactions are grouped by the subsystem or pathway that their identifiers have in BiGG, VMH, KEGG or MetaCyc, so a group may be only a fragment of its pathway.

1. 3 4 dihydroxyphenylacetate 2 3 dioxygenase, EC 1.13.11.15
   O2 + 3-4-Dihydroxyphenylacetate => H+ + 2-Hydroxy-5-carboxymethylmuconate-Semialdehyde  (cytosol)

2. 5 carboxy 2 oxohept 3 enedioate decarboxylation
   H+ + 5-Carboxy-2-oxohept-3-enedioate => CO2 + 2-Hydroxyhepta-2-4-dienedioate  (cytosol)
   Genes: WP_048386785.1

3. 2hh24dd hydratase
   H2O + 2-Hydroxyhepta-2-4-dienedioate => 4-Hydroxy-2-ketopimelate  (cytosol)

4. 4h2kpi Lyase, EC 4.1.2.52
   4-Hydroxy-2-ketopimelate => Pyruvate + Succinic semialdehyde  (cytosol)

Subsystem: 4 hydroxyphenylacetate catabolism